Tricarboxylic acid cycle in Theileria annulata

Class: Carbohydrate metabolism. Proteins placed by automatic annotation (unreviewed entries).

Sub-pathway: succinate from succinyl-CoA (ligase route)
Step 1 of 1: succinate--CoA ligase (ADP-forming) (EC 6.2.1.5). Genes: TA10625 (Q4U924)
  succinate + ATP + CoA = succinyl-CoA + ADP + phosphate [RHEA:17661]

Sub-pathway: fumarate from succinate (eukaryal route)
Step 1 of 1: succinate dehydrogenase (EC 1.3.5.1). Genes: TA19430 (Q4UGF6)
  a quinone + succinate = fumarate + a quinol [RHEA:40523]

Not placed at a step:
Other members. Genes: TA18100 (Q4UB31), TA02815 (Q4UHL1)
